Bacterial secretion system - Flavobacterium endoglycinae
KEGG pathway fen03070
Organism: Flavobacterium endoglycinae (Prokaryotes > Bacteria > Bacteroidota > Flavobacterium)
The steps and any description are KEGG's general ones. This genome's genes are matched to them by orthology.
Class: Environmental Information Processing > Membrane transport

Genes
* J0383_07230: TolC family protein [K12340]
* J0383_09205: TolC family protein [K12340]
* J0383_09750: TolC family protein [K12340]
* J0383_16755: TolC family protein [K12340]
* J0383_20245: TolC family protein [K12340]
* J0383_23435: TolC family protein [K12340]
* secDF (J0383_03975): protein translocase subunit SecDF [K12257]
* secE (J0383_05850): preprotein translocase subunit SecE [K03073]
* secG (J0383_06390): preprotein translocase subunit SecG [K03075]
* secY (J0383_14105): preprotein translocase subunit SecY [K03076]
* yajC (J0383_04220): preprotein translocase subunit YajC [K03210]
* yidC (J0383_03425): membrane protein insertase YidC [K03217]
* secA (J0383_16215): preprotein translocase subunit SecA [K03070; EC 7.4.2.8]
* ftsY (J0383_16335): signal recognition particle-docking protein FtsY [K03110]
* ffh (J0383_14790): signal recognition particle protein [K03106; EC 3.6.5.4]
* J0383_06710: twin-arginine translocase TatA/TatE family subunit [K03116]
* J0383_11075: twin-arginine translocase TatA/TatE family subunit [K03116]
* tatC (J0383_14590): twin-arginine translocase subunit TatC [K03118]
